Zpz_sc00237.1.g00090.1.sm.mkhc targets (part 7 of 15)
Zoysia pacifica, PlantRegMap

Genes with the motif in their promoter, continued:
Zpz_sc00020.1.g00040.1.sm.mkhc, Zpz_sc00013.1.g01450.1.sm.mkhc, Zpz_sc03014.1.g00010.1.am.mk, Zpz_sc00003.1.g01970.1.sm.mkhc, Zpz_sc01045.1.g00090.1.sm.mkhc, Zpz_sc01618.1.g00190.1.sm.mkhc, Zpz_sc00365.1.g00260.1.sm.mk, Zpz_sc00389.1.g00180.1.sm.mkhc, Zpz_sc00086.1.g00750.1.am.mk, Zpz_sc03171.1.g00050.1.am.mk, Zpz_sc05863.1.g00010.1.am.mk, Zpz_sc00121.1.g00590.1.sm.mkhc, Zpz_sc01129.1.g00160.1.am.mk, Zpz_sc00664.1.g00110.1.sm.mkhc, Zpz_sc01662.1.g00150.1.sm.mkhc, Zpz_sc01775.1.g00080.1.am.mkhc, Zpz_sc02967.1.g00020.1.sm.mkhc, Zpz_sc00035.1.g00810.1.am.mk, Zpz_sc04189.1.g00050.1.sm.mkhc, Zpz_sc00015.1.g00110.1.sm.mkhc, Zpz_sc02278.1.g00050.1.sm.mk, Zpz_sc00974.1.g00090.1.am.mk, Zpz_sc00908.1.g00070.1.am.mk, Zpz_sc00331.1.g00030.1.am.mk, Zpz_sc00022.1.g00910.1.sm.mkhc,
Zpz_sc02929.1.g00010.1.sm.mkhc, Zpz_sc02383.1.g00070.1.sm.mk, Zpz_sc01516.1.g00220.1.am.mk, Zpz_sc01216.1.g00050.1.sm.mk, Zpz_sc00533.1.g00330.1.am.mk, Zpz_sc01346.1.g00130.1.sm.mk, Zpz_sc00581.1.g00210.1.sm.mk, Zpz_sc00412.1.g00350.1.am.mk, Zpz_sc00046.1.g00950.1.am.mk, Zpz_sc00371.1.g00350.1.am.mk, Zpz_sc00007.1.g00810.1.sm.mk, Zpz_sc00002.1.g00690.1.sm.mkhc, Zpz_sc03425.1.g00030.1.sm.mkhc, Zpz_sc01762.1.g00080.1.sm.mkhc, Zpz_sc02813.1.g00090.1.sm.mkhc, Zpz_sc00900.1.g00090.1.am.mkhc, Zpz_sc00501.1.g00250.1.sm.mk, Zpz_sc00858.1.g00160.1.am.mk, Zpz_sc01229.1.g00230.1.am.mk, Zpz_sc05273.1.g00010.1.am.mk, Zpz_sc00895.1.g00080.1.sm.mkhc, Zpz_sc00372.1.g00170.1.sm.mkhc, Zpz_sc00046.1.g00730.1.am.mk, Zpz_sc02388.1.g00090.1.sm.mk, Zpz_sc05178.1.g00020.1.sm.mkhc,
Zpz_sc02250.1.g00110.1.sm.mk, Zpz_sc00525.1.g00080.1.am.mk, Zpz_sc02456.1.g00040.1.am.mkhc, Zpz_sc00378.1.g00160.1.sm.mk, Zpz_sc08258.1.g00010.1.am.mk, Zpz_sc01264.1.g00190.1.am.mk, Zpz_sc00941.1.g00060.1.sm.mk, Zpz_sc00141.1.g00450.1.am.mk, Zpz_sc01033.1.g00170.1.am.mk, Zpz_sc01309.1.g00050.1.sm.mkhc, Zpz_sc03452.1.g00040.1.sm.mk, Zpz_sc05590.1.g00020.1.sm.mk, Zpz_sc00414.1.g00160.1.sm.mk, Zpz_sc02440.1.g00120.1.sm.mkhc, Zpz_sc01797.1.g00030.1.am.mk, Zpz_sc00347.1.g00010.1.am.mk, Zpz_sc01860.1.g00100.1.sm.mkhc, Zpz_sc04157.1.g00030.1.am.mkhc, Zpz_sc02720.1.g00100.1.sm.mk, Zpz_sc00650.1.g00330.1.am.mk, Zpz_sc00124.1.g00190.1.sm.mk, Zpz_sc01122.1.g00090.1.am.mk, Zpz_sc03199.1.g00020.1.sm.mk, Zpz_sc01138.1.g00100.1.sm.mk, Zpz_sc00802.1.g00180.1.sm.mk,
Zpz_sc04686.1.g00050.1.am.mk, Zpz_sc09020.1.g00010.1.am.mk, Zpz_sc03539.1.g00060.1.am.mkhc, Zpz_sc01895.1.g00030.1.am.mk, Zpz_sc01997.1.g00020.1.am.mk, Zpz_sc00444.1.g00090.1.am.mk, Zpz_sc03505.1.g00040.1.sm.mk, Zpz_sc01359.1.g00050.1.am.mk, Zpz_sc00382.1.g00380.1.sm.mkhc, Zpz_sc08609.1.g00010.1.sm.mk, Zpz_sc06508.1.g00010.1.am.mk, Zpz_sc01828.1.g00060.1.sm.mkhc, Zpz_sc00132.1.g00530.1.sm.mk, Zpz_sc00530.1.g00310.1.sm.mkhc, Zpz_sc01220.1.g00210.1.sm.mk, Zpz_sc01172.1.g00060.1.sm.mkhc, Zpz_sc01733.1.g00120.1.sm.mkhc, Zpz_sc02339.1.g00080.1.sm.mk, Zpz_sc00016.1.g00270.1.sm.mk, Zpz_sc00060.1.g00370.1.sm.mkhc, Zpz_sc00140.1.g00500.1.am.mk, Zpz_sc03357.1.g00050.1.am.mk, Zpz_sc03796.1.g00010.1.sm.mkhc, Zpz_sc00124.1.g00210.1.am.mk, Zpz_sc01129.1.g00100.1.am.mk,
Zpz_sc01330.1.g00200.1.am.mk, Zpz_sc00377.1.g00150.1.sm.mk, Zpz_sc02166.1.g00020.1.am.mk, Zpz_sc00389.1.g00070.1.sm.mk, Zpz_sc01064.1.g00240.1.sm.mk, Zpz_sc00475.1.g00200.1.am.mk, Zpz_sc00130.1.g00240.1.am.mk, Zpz_sc02470.1.g00080.1.am.mk, Zpz_sc00192.1.g00360.1.sm.mkhc, Zpz_sc01964.1.g00050.1.am.mk, Zpz_sc03573.1.g00070.1.sm.mkhc, Zpz_sc00134.1.g00310.1.sm.mkhc, Zpz_sc03399.1.g00020.1.sm.mk, Zpz_sc00240.1.g00220.1.sm.mk, Zpz_sc02306.1.g00070.1.am.mkhc, Zpz_sc00148.1.g00340.1.am.mkhc, Zpz_sc00037.1.g00240.1.am.mk, Zpz_sc00190.1.g00280.1.sm.mkhc, Zpz_sc00341.1.g00300.1.sm.mk, Zpz_sc02399.1.g00020.1.am.mk, Zpz_sc00260.1.g00060.1.am.mk, Zpz_sc02088.1.g00150.1.sm.mk, Zpz_sc00315.1.g00460.1.sm.mkhc, Zpz_sc02620.1.g00090.1.sm.mk, Zpz_sc01154.1.g00200.1.am.mk,
Zpz_sc00029.1.g00940.1.sm.mk, Zpz_sc00362.1.g00140.1.am.mkhc, Zpz_sc02259.1.g00020.1.sm.mkhc, Zpz_sc03927.1.g00060.1.sm.mkhc, Zpz_sc00346.1.g00540.1.am.mk, Zpz_sc01953.1.g00030.1.sm.mkhc, Zpz_sc02323.1.g00080.1.am.mk, Zpz_sc00684.1.g00090.1.sm.mkhc, Zpz_sc01283.1.g00070.1.sm.mkhc, Zpz_sc00334.1.g00320.1.sm.mkhc, Zpz_sc00605.1.g00150.1.am.mk, Zpz_sc00655.1.g00090.1.am.mk, Zpz_sc00053.1.g00430.1.am.mkhc, Zpz_sc00404.1.g00150.1.sm.mk, Zpz_sc02708.1.g00050.1.sm.mkhc, Zpz_sc00314.1.g00080.1.am.mk, Zpz_sc02278.1.g00040.1.sm.mkhc, Zpz_sc09325.1.g00010.1.am.mk, Zpz_sc00167.1.g00080.1.sm.mkhc, Zpz_sc00419.1.g00340.1.am.mk, Zpz_sc00740.1.g00050.1.am.mk, Zpz_sc00700.1.g00020.1.am.mkhc, Zpz_sc01721.1.g00050.1.am.mk, Zpz_sc01279.1.g00040.1.sm.mkhc, Zpz_sc00002.1.g01280.1.am.mk,
Zpz_sc00107.1.g00390.1.sm.mk, Zpz_sc00554.1.g00280.1.am.mk, Zpz_sc00121.1.g00630.1.am.mkhc, Zpz_sc03007.1.g00070.1.sm.mkhc, Zpz_sc02452.1.g00020.1.sm.mkhc, Zpz_sc00045.1.g00630.1.am.mk, Zpz_sc00841.1.g00240.1.sm.mkhc, Zpz_sc01837.1.g00010.1.am.mk, Zpz_sc05842.1.g00020.1.sm.mk, Zpz_sc00103.1.g00150.1.sm.mk, Zpz_sc00358.1.g00440.1.sm.mkhc, Zpz_sc03570.1.g00010.1.sm.mkhc, Zpz_sc00524.1.g00040.1.sm.mkhc, Zpz_sc00957.1.g00130.1.sm.mkhc, Zpz_sc00225.1.g00020.1.am.mk, Zpz_sc01721.1.g00080.1.am.mk, Zpz_sc00636.1.g00250.1.sm.mkhc, Zpz_sc04587.1.g00040.1.am.mk, Zpz_sc00376.1.g00160.1.sm.mk, Zpz_sc02594.1.g00040.1.sm.mkhc, Zpz_sc01526.1.g00150.1.am.mk, Zpz_sc03628.1.g00020.1.sm.mkhc, Zpz_sc00024.1.g00050.1.am.mk, Zpz_sc02086.1.g00030.1.am.mk, Zpz_sc00007.1.g01640.1.sm.mkhc,
Zpz_sc02493.1.g00120.1.sm.mkhc, Zpz_sc00327.1.g00180.1.sm.mkhc, Zpz_sc00077.1.g00380.1.sm.mkhc, Zpz_sc10540.1.g00010.1.sm.mk, Zpz_sc00452.1.g00020.1.sm.mk, Zpz_sc00441.1.g00130.1.sm.mkhc, Zpz_sc01484.1.g00140.1.sm.mkhc, Zpz_sc00565.1.g00140.1.am.mkhc, Zpz_sc00361.1.g00200.1.sm.mk, Zpz_sc03278.1.g00060.1.sm.mk, Zpz_sc00339.1.g00290.1.am.mk, Zpz_sc00124.1.g00180.1.sm.mk, Zpz_sc01060.1.g00050.1.sm.mk, Zpz_sc01486.1.g00010.1.sm.mkhc, Zpz_sc01339.1.g00100.1.sm.mk, Zpz_sc00533.1.g00310.1.sm.mkhc, Zpz_sc02166.1.g00060.1.sm.mk, Zpz_sc01916.1.g00030.1.am.mk, Zpz_sc02372.1.g00030.1.sm.mk, Zpz_sc00170.1.g00020.1.sm.mk, Zpz_sc00090.1.g00100.1.sm.mkhc, Zpz_sc01298.1.g00190.1.sm.mkhc, Zpz_sc01496.1.g00030.1.am.mk, Zpz_sc02360.1.g00040.1.am.mk, Zpz_sc05338.1.g00010.1.am.mk,
Zpz_sc09077.1.g00010.1.am.mk, Zpz_sc02732.1.g00050.1.sm.mk, Zpz_sc02254.1.g00060.1.sm.mk, Zpz_sc00027.1.g01200.1.sm.mk, Zpz_sc01263.1.g00070.1.am.mk, Zpz_sc03590.1.g00050.1.sm.mkhc, Zpz_sc01860.1.g00090.1.es.mkhc, Zpz_sc00200.1.g00450.1.sm.mk, Zpz_sc00948.1.g00190.1.am.mk, Zpz_sc02834.1.g00020.1.sm.mkhc, Zpz_sc01268.1.g00060.1.sm.mk, Zpz_sc00223.1.g00180.1.am.mk, Zpz_sc04949.1.g00020.1.sm.mk, Zpz_sc02192.1.g00010.1.sm.mkhc, Zpz_sc02842.1.g00070.1.am.mk, Zpz_sc00907.1.g00290.1.sm.mk, Zpz_sc01431.1.g00180.1.am.mk, Zpz_sc01055.1.g00060.1.sm.mk, Zpz_sc06161.1.g00020.1.sm.mk, Zpz_sc00242.1.g00410.1.sm.mkhc, Zpz_sc02052.1.g00020.1.sm.mkhc, Zpz_sc01339.1.g00190.1.am.mk, Zpz_sc01764.1.g00030.1.sm.mk, Zpz_sc00304.1.g00050.1.sm.mkhc, Zpz_sc00165.1.g00210.1.sm.mkhc,
Zpz_sc00045.1.g00550.1.am.mk, Zpz_sc00564.1.g00030.1.sm.mkhc, Zpz_sc00174.1.g00040.1.sm.mkhc, Zpz_sc00145.1.g00050.1.am.mk, Zpz_sc03483.1.g00010.1.am.mk, Zpz_sc01210.1.g00150.1.sm.mkhc, Zpz_sc00544.1.g00060.1.sm.mkhc, Zpz_sc00838.1.g00200.1.sm.mkhc, Zpz_sc02446.1.g00110.1.am.mk, Zpz_sc00426.1.g00200.1.sm.mkhc, Zpz_sc00145.1.g00410.1.am.mk, Zpz_sc01703.1.g00120.1.sm.mk, Zpz_sc01086.1.g00080.1.sm.mkhc, Zpz_sc00418.1.g00150.1.sm.mkhc, Zpz_sc00414.1.g00370.1.am.mk, Zpz_sc00104.1.g00630.1.am.mk, Zpz_sc01745.1.g00130.1.sm.mk, Zpz_sc02920.1.g00100.1.sm.mk, Zpz_sc01368.1.g00140.1.sm.mkhc, Zpz_sc00172.1.g00190.1.am.mk, Zpz_sc02045.1.g00150.1.sm.mk, Zpz_sc00086.1.g00080.1.sm.mk, Zpz_sc00143.1.g00190.1.sm.mk, Zpz_sc00169.1.g00140.1.am.mk, Zpz_sc00593.1.g00020.1.sm.mk,
Zpz_sc01263.1.g00110.1.sm.mkhc, Zpz_sc00245.1.g00110.1.sm.mkhc, Zpz_sc02160.1.g00080.1.am.mkhc, Zpz_sc00440.1.g00200.1.sm.mkhc, Zpz_sc02243.1.g00080.1.am.mk, Zpz_sc00001.1.g00730.1.sm.mkhc, Zpz_sc02401.1.g00090.1.sm.mkhc, Zpz_sc03765.1.g00050.1.sm.mkhc, Zpz_sc00465.1.g00070.1.sm.mk, Zpz_sc00029.1.g00340.1.am.mk, Zpz_sc00795.1.g00010.1.sm.mk, Zpz_sc00209.1.g00550.1.sm.mkhc, Zpz_sc00875.1.g00040.1.am.mkhc, Zpz_sc03071.1.g00060.1.am.mk, Zpz_sc00897.1.g00120.1.sm.mk, Zpz_sc02711.1.g00030.1.am.mk, Zpz_sc00181.1.g00270.1.sm.mkhc, Zpz_sc00117.1.g00100.1.sm.mkhc, Zpz_sc00375.1.g00150.1.sm.mkhc, Zpz_sc04220.1.g00020.1.sm.mkhc, Zpz_sc00274.1.g00080.1.sm.mkhc, Zpz_sc01556.1.g00180.1.am.mk, Zpz_sc01107.1.g00050.1.sm.mk, Zpz_sc00258.1.g00270.1.am.mk, Zpz_sc01226.1.g00030.1.am.mk,
Zpz_sc00379.1.g00030.1.am.mk, Zpz_sc00018.1.g00360.1.sm.mkhc, Zpz_sc00895.1.g00090.1.sm.mk, Zpz_sc00592.1.g00180.1.sm.mk, Zpz_sc00026.1.g01210.1.sm.mkhc, Zpz_sc02028.1.g00110.1.am.mk, Zpz_sc00153.1.g00150.1.am.mk, Zpz_sc01314.1.g00190.1.sm.mk, Zpz_sc03634.1.g00020.1.sm.mk, Zpz_sc00517.1.g00260.1.sm.mkhc, Zpz_sc00168.1.g00200.1.sm.mkhc, Zpz_sc01128.1.g00090.1.sm.mkhc, Zpz_sc01028.1.g00060.1.am.mkhc, Zpz_sc01094.1.g00110.1.sm.mk, Zpz_sc00899.1.g00130.1.am.mk, Zpz_sc00187.1.g00400.1.am.mk, Zpz_sc00533.1.g00110.1.am.mk, Zpz_sc00015.1.g00990.1.sm.mk, Zpz_sc00087.1.g00230.1.sm.mk, Zpz_sc01522.1.g00030.1.am.mk, Zpz_sc00002.1.g01220.1.sm.mk, Zpz_sc00978.1.g00070.1.am.mkhc, Zpz_sc07542.1.g00010.1.sm.mkhc, Zpz_sc01032.1.g00110.1.sm.mkhc, Zpz_sc01721.1.g00150.1.am.mk,
Zpz_sc01625.1.g00030.1.am.mkhc, Zpz_sc01287.1.g00130.1.sm.mkhc, Zpz_sc01779.1.g00030.1.am.mk, Zpz_sc00043.1.g00390.1.sm.mk, Zpz_sc00223.1.g00110.1.sm.mkhc, Zpz_sc00014.1.g00040.1.es.mkhc, Zpz_sc00027.1.g00960.1.am.mk, Zpz_sc00031.1.g00050.1.sm.mk, Zpz_sc08758.1.g00010.1.am.mk, Zpz_sc00055.1.g00250.1.am.mk, Zpz_sc01126.1.g00070.1.sm.mkhc, Zpz_sc04512.1.g00040.1.am.mk, Zpz_sc00356.1.g00150.1.sm.mkhc, Zpz_sc02895.1.g00080.1.am.mk, Zpz_sc01947.1.g00060.1.sm.mkhc, Zpz_sc00919.1.g00010.1.am.mk, Zpz_sc00201.1.g00150.1.sm.mkhc, Zpz_sc01647.1.g00030.1.sm.mkhc, Zpz_sc04414.1.g00040.1.sm.mk, Zpz_sc01404.1.g00020.1.am.mk, Zpz_sc00217.1.g00070.1.sm.mk, Zpz_sc01318.1.g00130.1.sm.mk, Zpz_sc00504.1.g00140.1.am.mk, Zpz_sc00055.1.g00140.1.am.mk, Zpz_sc00918.1.g00070.1.am.mk,
Zpz_sc00169.1.g00460.1.sm.mk, Zpz_sc01722.1.g00010.1.am.mkhc, Zpz_sc00033.1.g00380.1.sm.mkhc, Zpz_sc00555.1.g00160.1.am.mk, Zpz_sc00857.1.g00190.1.sm.mkhc, Zpz_sc00127.1.g00350.1.sm.mkhc, Zpz_sc03788.1.g00030.1.am.mk, Zpz_sc01118.1.g00120.1.sm.mk, Zpz_sc00485.1.g00170.1.sm.mkhc, Zpz_sc01531.1.g00060.1.sm.mkhc, Zpz_sc00759.1.g00120.1.sm.mkhc, Zpz_sc02195.1.g00090.1.am.mk, Zpz_sc00811.1.g00360.1.sm.mkhc, Zpz_sc00045.1.g00110.1.sm.mk, Zpz_sc01377.1.g00100.1.sm.mk, Zpz_sc03383.1.g00040.1.am.mkhc, Zpz_sc00292.1.g00210.1.sm.mkhc, Zpz_sc01040.1.g00060.1.am.mk, Zpz_sc01862.1.g00170.1.am.mkhc, Zpz_sc01248.1.g00040.1.am.mkhc, Zpz_sc00310.1.g00360.1.sm.mkhc, Zpz_sc00527.1.g00100.1.am.mkhc, Zpz_sc01737.1.g00030.1.am.mk, Zpz_sc02780.1.g00050.1.sm.mk, Zpz_sc00763.1.g00160.1.sm.mk,
Zpz_sc00521.1.g00400.1.sm.mk, Zpz_sc01394.1.g00070.1.sm.mkhc, Zpz_sc03837.1.g00070.1.sm.mk, Zpz_sc01499.1.g00040.1.am.mk, Zpz_sc05271.1.g00010.1.am.mk, Zpz_sc00160.1.g00360.1.am.mk, Zpz_sc00225.1.g00140.1.sm.mk, Zpz_sc00277.1.g00140.1.am.mkhc, Zpz_sc00004.1.g00950.1.sm.mkhc, Zpz_sc00309.1.g00500.1.sm.mk, Zpz_sc00496.1.g00150.1.sm.mkhc, Zpz_sc01621.1.g00080.1.sm.mkhc, Zpz_sc00027.1.g00050.1.am.mk, Zpz_sc07178.1.g00010.1.am.mk, Zpz_sc00123.1.g00150.1.am.mkhc, Zpz_sc03721.1.g00050.1.am.mk, Zpz_sc01676.1.g00210.1.sm.mkhc, Zpz_sc03794.1.g00010.1.sm.mkhc, Zpz_sc02584.1.g00070.1.sm.mkhc, Zpz_sc01106.1.g00100.1.sm.mk, Zpz_sc02744.1.g00040.1.sm.mk, Zpz_sc00157.1.g00040.1.am.mk, Zpz_sc01482.1.g00030.1.sm.mkhc, Zpz_sc01956.1.g00050.1.sm.mkhc, Zpz_sc00166.1.g00420.1.am.mk,
Zpz_sc02590.1.g00030.1.sm.mkhc, Zpz_sc01263.1.g00010.1.am.mk, Zpz_sc02908.1.g00060.1.am.mk, Zpz_sc00396.1.g00020.1.am.mkhc, Zpz_sc03672.1.g00030.1.sm.mkhc, Zpz_sc00483.1.g00240.1.sm.mkhc, Zpz_sc00921.1.g00080.1.am.mk, Zpz_sc00050.1.g00900.1.sm.mkhc, Zpz_sc00459.1.g00040.1.sm.mkhc, Zpz_sc03244.1.g00070.1.am.mk, Zpz_sc00120.1.g00050.1.am.mk, Zpz_sc00588.1.g00160.1.sm.mkhc, Zpz_sc00301.1.g00080.1.am.mkhc, Zpz_sc03625.1.g00010.1.am.mk, Zpz_sc02036.1.g00050.1.es.mkhc, Zpz_sc00354.1.g00080.1.am.mk, Zpz_sc02712.1.g00090.1.sm.mk, Zpz_sc04689.1.g00010.1.sm.mkhc, Zpz_sc04867.1.g00010.1.am.mk, Zpz_sc00760.1.g00240.1.sm.mkhc, Zpz_sc00064.1.g00350.1.am.mk, Zpz_sc03981.1.g00060.1.sm.mk, Zpz_sc01470.1.g00120.1.sm.mkhc, Zpz_sc00026.1.g00970.1.sm.mkhc, Zpz_sc03032.1.g00070.1.sm.mk,
Zpz_sc02106.1.g00070.1.am.mk, Zpz_sc00444.1.g00230.1.sm.mkhc, Zpz_sc02837.1.g00040.1.sm.mkhc, Zpz_sc03246.1.g00050.1.am.mk, Zpz_sc00329.1.g00070.1.sm.mk, Zpz_sc01667.1.g00050.1.am.mk, Zpz_sc02547.1.g00020.1.sm.mkhc, Zpz_sc04037.1.g00040.1.sm.mk, Zpz_sc00823.1.g00090.1.am.mk, Zpz_sc00761.1.g00180.1.am.mk, Zpz_sc00121.1.g00400.1.sm.mkhc, Zpz_sc01206.1.g00010.1.am.mk, Zpz_sc05026.1.g00050.1.sm.mk, Zpz_sc00015.1.g00360.1.sm.mk, Zpz_sc02677.1.g00030.1.am.mkhc, Zpz_sc00767.1.g00060.1.am.mk, Zpz_sc00812.1.g00180.1.am.mk, Zpz_sc03939.1.g00010.1.am.mk, Zpz_sc00689.1.g00070.1.sm.mk, Zpz_sc08926.1.g00010.1.sm.mk, Zpz_sc01657.1.g00120.1.es.mkhc, Zpz_sc01508.1.g00020.1.es.mkhc, Zpz_sc00011.1.g00270.1.am.mkhc, Zpz_sc00897.1.g00110.1.sm.mkhc, Zpz_sc00980.1.g00170.1.sm.mkhc,
Zpz_sc00015.1.g00840.1.sm.mk, Zpz_sc02561.1.g00050.1.sm.mk, Zpz_sc03597.1.g00090.1.am.mk, Zpz_sc00579.1.g00220.1.sm.mk, Zpz_sc00026.1.g00760.1.am.mk, Zpz_sc01694.1.g00060.1.sm.mkhc, Zpz_sc01338.1.g00030.1.sm.mkhc, Zpz_sc03222.1.g00010.1.am.mk, Zpz_sc00032.1.g00080.1.am.mk, Zpz_sc00595.1.g00330.1.sm.mk, Zpz_sc00916.1.g00120.1.am.mkhc, Zpz_sc00309.1.g00260.1.sm.mkhc, Zpz_sc03735.1.g00040.1.am.mkhc, Zpz_sc00412.1.g00050.1.am.mk, Zpz_sc05418.1.g00020.1.am.mk, Zpz_sc03610.1.g00040.1.sm.mk, Zpz_sc00444.1.g00140.1.am.mk, Zpz_sc02428.1.g00030.1.am.mk, Zpz_sc00849.1.g00080.1.am.mk, Zpz_sc00470.1.g00180.1.am.mk, Zpz_sc00636.1.g00160.1.sm.mkhc, Zpz_sc00037.1.g00270.1.sm.mk, Zpz_sc03999.1.g00050.1.am.mk, Zpz_sc00940.1.g00230.1.sm.mk, Zpz_sc00046.1.g00030.1.am.mk,
Zpz_sc00522.1.g00270.1.sm.mk, Zpz_sc00486.1.g00230.1.am.mkhc, Zpz_sc00459.1.g00360.1.sm.mkhc, Zpz_sc03355.1.g00030.1.sm.mkhc, Zpz_sc00219.1.g00290.1.sm.mk, Zpz_sc00107.1.g00510.1.sm.mk, Zpz_sc02741.1.g00030.1.am.mk, Zpz_sc03393.1.g00020.1.am.mk, Zpz_sc00060.1.g00720.1.am.mk, Zpz_sc02059.1.g00040.1.am.mk, Zpz_sc01245.1.g00250.1.am.mk, Zpz_sc00957.1.g00210.1.sm.mkhc, Zpz_sc04764.1.g00010.1.am.mk, Zpz_sc01358.1.g00060.1.am.mk, Zpz_sc00919.1.g00080.1.am.mk, Zpz_sc02162.1.g00100.1.am.mk, Zpz_sc00026.1.g00200.1.am.mk, Zpz_sc01738.1.g00040.1.sm.mkhc, Zpz_sc02402.1.g00030.1.sm.mkhc, Zpz_sc00528.1.g00150.1.sm.mk, Zpz_sc00866.1.g00140.1.sm.mkhc, Zpz_sc04358.1.g00030.1.am.mk, Zpz_sc02774.1.g00010.1.am.mk, Zpz_sc00104.1.g00590.1.sm.mkhc, Zpz_sc01719.1.g00180.1.sm.mk,
Zpz_sc01294.1.g00020.1.sm.mk, Zpz_sc00346.1.g00140.1.sm.mk, Zpz_sc01269.1.g00120.1.sm.mkhc, Zpz_sc00109.1.g00540.1.sm.mkhc, Zpz_sc00632.1.g00310.1.sm.mk, Zpz_sc02482.1.g00050.1.sm.mkhc, Zpz_sc00341.1.g00380.1.am.mkhc, Zpz_sc00006.1.g00550.1.am.mk, Zpz_sc00861.1.g00260.1.am.mk, Zpz_sc00996.1.g00200.1.am.mk, Zpz_sc01650.1.g00060.1.am.mk, Zpz_sc00351.1.g00070.1.am.mk, Zpz_sc01631.1.g00120.1.am.mk, Zpz_sc00003.1.g01190.1.am.mk, Zpz_sc00046.1.g00380.1.sm.mkhc, Zpz_sc03775.1.g00030.1.am.mk, Zpz_sc00763.1.g00190.1.sm.mk, Zpz_sc02943.1.g00020.1.am.mk, Zpz_sc01039.1.g00210.1.sm.mk, Zpz_sc00443.1.g00170.1.sm.mkhc, Zpz_sc00334.1.g00070.1.sm.mkhc, Zpz_sc05637.1.g00010.1.am.mk, Zpz_sc00209.1.g00220.1.am.mkhc, Zpz_sc00453.1.g00170.1.am.mk, Zpz_sc03223.1.g00020.1.am.mk,
Zpz_sc00262.1.g00080.1.am.mk, Zpz_sc00004.1.g01710.1.am.mk, Zpz_sc01453.1.g00070.1.am.mk, Zpz_sc01045.1.g00140.1.am.mk, Zpz_sc00591.1.g00260.1.sm.mkhc, Zpz_sc00562.1.g00030.1.sm.mk, Zpz_sc01337.1.g00140.1.am.mk, Zpz_sc07380.1.g00010.1.am.mk, Zpz_sc03192.1.g00010.1.am.mk, Zpz_sc00130.1.g00250.1.sm.mkhc, Zpz_sc03074.1.g00050.1.sm.mk, Zpz_sc00084.1.g00330.1.sm.mk, Zpz_sc05713.1.g00020.1.am.mk, Zpz_sc00257.1.g00550.1.am.mk, Zpz_sc00998.1.g00230.1.am.mk, Zpz_sc05223.1.g00020.1.es.mkhc, Zpz_sc01233.1.g00050.1.sm.mk, Zpz_sc02613.1.g00020.1.am.mk, Zpz_sc03975.1.g00020.1.sm.mkhc, Zpz_sc01305.1.g00050.1.sm.mkhc, Zpz_sc03506.1.g00040.1.am.mk, Zpz_sc03461.1.g00040.1.am.mk, Zpz_sc00857.1.g00010.1.am.mk, Zpz_sc02569.1.g00020.1.am.mk, Zpz_sc01736.1.g00110.1.sm.mk,
Zpz_sc02562.1.g00030.1.sm.mkhc, Zpz_sc00089.1.g00090.1.am.mkhc, Zpz_sc00041.1.g00080.1.am.mk, Zpz_sc02463.1.g00150.1.sm.mkhc, Zpz_sc00003.1.g01900.1.am.mk, Zpz_sc00013.1.g00100.1.sm.mkhc, Zpz_sc00393.1.g00040.1.sm.mkhc, Zpz_sc00570.1.g00050.1.am.mk, Zpz_sc00435.1.g00140.1.am.mk, Zpz_sc00704.1.g00100.1.am.mk, Zpz_sc01220.1.g00150.1.am.mk, Zpz_sc00268.1.g00090.1.am.mk, Zpz_sc00999.1.g00040.1.sm.mkhc, Zpz_sc02460.1.g00090.1.am.mk, Zpz_sc00119.1.g00330.1.am.mk, Zpz_sc02083.1.g00040.1.sm.mk, Zpz_sc02258.1.g00120.1.sm.mkhc, Zpz_sc01012.1.g00140.1.am.mk, Zpz_sc01433.1.g00100.1.am.mk, Zpz_sc00599.1.g00080.1.am.mk, Zpz_sc00097.1.g00070.1.am.mk, Zpz_sc00550.1.g00380.1.am.mkhc, Zpz_sc06328.1.g00010.1.am.mk, Zpz_sc00887.1.g00080.1.sm.mkhc, Zpz_sc05663.1.g00020.1.sm.mk,
Zpz_sc02690.1.g00100.1.sm.mkhc, Zpz_sc00127.1.g00240.1.sm.mk, Zpz_sc03562.1.g00010.1.am.mk, Zpz_sc05000.1.g00010.1.am.mk, Zpz_sc01386.1.g00040.1.sm.mk, Zpz_sc00318.1.g00220.1.am.mk, Zpz_sc03108.1.g00030.1.am.mkhc, Zpz_sc02529.1.g00030.1.am.mk, Zpz_sc00148.1.g00200.1.sm.mk, Zpz_sc03769.1.g00010.1.am.mkhc, Zpz_sc00034.1.g00450.1.am.mkhc, Zpz_sc01249.1.g00060.1.am.mk, Zpz_sc00392.1.g00240.1.am.mk, Zpz_sc04225.1.g00020.1.am.mk, Zpz_sc00339.1.g00240.1.am.mk, Zpz_sc00016.1.g00190.1.sm.mk, Zpz_sc01397.1.g00120.1.sm.mkhc, Zpz_sc00022.1.g00510.1.sm.mkhc, Zpz_sc01680.1.g00150.1.am.mk, Zpz_sc03555.1.g00080.1.sm.mk, Zpz_sc01197.1.g00130.1.am.mk, Zpz_sc01021.1.g00050.1.sm.mkhc, Zpz_sc01486.1.g00100.1.am.mk, Zpz_sc02219.1.g00030.1.sm.mkhc, Zpz_sc03217.1.g00060.1.am.mk,
Zpz_sc01110.1.g00120.1.sm.mkhc, Zpz_sc01371.1.g00060.1.am.mk, Zpz_sc00027.1.g00580.1.sm.mk, Zpz_sc00253.1.g00220.1.am.mk, Zpz_sc00581.1.g00190.1.am.mk, Zpz_sc00097.1.g00820.1.sm.mkhc, Zpz_sc02346.1.g00040.1.sm.mkhc, Zpz_sc00041.1.g00440.1.sm.mkhc, Zpz_sc02276.1.g00040.1.sm.mk, Zpz_sc01146.1.g00110.1.am.mkhc, Zpz_sc03147.1.g00060.1.sm.mkhc, Zpz_sc03326.1.g00030.1.sm.mkhc, Zpz_sc00322.1.g00260.1.sm.mkhc, Zpz_sc00030.1.g00640.1.am.mkhc, Zpz_sc00227.1.g00530.1.sm.mk, Zpz_sc00050.1.g00460.1.am.mk, Zpz_sc00470.1.g00300.1.am.mkhc, Zpz_sc01325.1.g00180.1.am.mk, Zpz_sc00001.1.g02010.1.sm.mkhc, Zpz_sc00467.1.g00130.1.sm.mk, Zpz_sc00244.1.g00240.1.sm.mkhc, Zpz_sc00153.1.g00080.1.sm.mkhc, Zpz_sc01755.1.g00070.1.sm.mkhc, Zpz_sc01041.1.g00200.1.am.mk, Zpz_sc00464.1.g00040.1.sm.mkhc,
Zpz_sc03092.1.g00010.1.am.mk, Zpz_sc04824.1.g00050.1.am.mk, Zpz_sc00091.1.g00440.1.sm.mkhc, Zpz_sc00363.1.g00190.1.sm.mk, Zpz_sc00859.1.g00170.1.sm.mkhc, Zpz_sc00645.1.g00180.1.sm.mk, Zpz_sc02399.1.g00050.1.sm.mk, Zpz_sc00002.1.g00930.1.sm.mkhc, Zpz_sc03049.1.g00030.1.sm.mk, Zpz_sc00016.1.g00080.1.sm.mk, Zpz_sc02386.1.g00040.1.sm.mkhc, Zpz_sc00448.1.g00090.1.sm.mkhc, Zpz_sc00536.1.g00260.1.sm.mkhc, Zpz_sc00341.1.g00120.1.am.mk, Zpz_sc02391.1.g00110.1.sm.mk, Zpz_sc00026.1.g00800.1.am.mk, Zpz_sc01592.1.g00030.1.sm.mkhc, Zpz_sc00986.1.g00130.1.sm.mkhc, Zpz_sc01430.1.g00090.1.am.mk, Zpz_sc00464.1.g00120.1.sm.mk, Zpz_sc00164.1.g00410.1.sm.mk, Zpz_sc01266.1.g00070.1.sm.mkhc, Zpz_sc03909.1.g00030.1.sm.mk, Zpz_sc03377.1.g00010.1.sm.mkhc, Zpz_sc01056.1.g00170.1.am.mk,
Zpz_sc02717.1.g00070.1.sm.mk, Zpz_sc00339.1.g00350.1.am.mk, Zpz_sc00995.1.g00070.1.sm.mkhc, Zpz_sc01431.1.g00140.1.am.mk, Zpz_sc02522.1.g00040.1.sm.mkhc, Zpz_sc00189.1.g00240.1.sm.mkhc, Zpz_sc02132.1.g00050.1.am.mk, Zpz_sc02627.1.g00120.1.am.mkhc, Zpz_sc01720.1.g00150.1.am.mk, Zpz_sc02258.1.g00090.1.am.mk, Zpz_sc01373.1.g00210.1.sm.mkhc, Zpz_sc00077.1.g00300.1.sm.mk, Zpz_sc01676.1.g00060.1.sm.mkhc, Zpz_sc01346.1.g00080.1.sm.mkhc, Zpz_sc00908.1.g00060.1.am.mkhc, Zpz_sc01561.1.g00030.1.sm.mkhc, Zpz_sc01479.1.g00090.1.am.mk, Zpz_sc02706.1.g00030.1.am.mk, Zpz_sc04566.1.g00030.1.sm.mkhc, Zpz_sc05520.1.g00020.1.am.mk, Zpz_sc00097.1.g00470.1.sm.mkhc, Zpz_sc03471.1.g00080.1.am.mk, Zpz_sc00934.1.g00230.1.sm.mk, Zpz_sc02634.1.g00010.1.sm.mk, Zpz_sc00223.1.g00320.1.am.mk,
Zpz_sc00346.1.g00380.1.am.mk, Zpz_sc04165.1.g00020.1.sm.mk, Zpz_sc02679.1.g00050.1.am.mk, Zpz_sc05629.1.g00010.1.am.mk, Zpz_sc01112.1.g00100.1.am.mkhc, Zpz_sc00154.1.g00250.1.sm.mk, Zpz_sc01708.1.g00060.1.sm.mk, Zpz_sc01774.1.g00090.1.am.mk, Zpz_sc01337.1.g00180.1.am.mk, Zpz_sc03408.1.g00060.1.sm.mk, Zpz_sc04668.1.g00030.1.sm.mkhc, Zpz_sc00803.1.g00170.1.am.mk, Zpz_sc03828.1.g00020.1.am.mk, Zpz_sc01467.1.g00010.1.sm.mkhc, Zpz_sc02041.1.g00090.1.am.mk, Zpz_sc00746.1.g00030.1.am.mk, Zpz_sc02162.1.g00060.1.sm.mk, Zpz_sc00472.1.g00010.1.sm.mkhc, Zpz_sc00543.1.g00130.1.am.mk, Zpz_sc01134.1.g00120.1.sm.mkhc, Zpz_sc00167.1.g00160.1.sm.mk, Zpz_sc03355.1.g00010.1.am.mk, Zpz_sc03932.1.g00050.1.am.mk, Zpz_sc02182.1.g00040.1.am.mk, Zpz_sc01618.1.g00070.1.sm.mkhc,
Zpz_sc01714.1.g00120.1.am.mk, Zpz_sc01964.1.g00020.1.am.mk, Zpz_sc00095.1.g00210.1.sm.mkhc, Zpz_sc00001.1.g00530.1.sm.mkhc, Zpz_sc01671.1.g00030.1.sm.mk, Zpz_sc00389.1.g00140.1.sm.mkhc, Zpz_sc01742.1.g00170.1.sm.mk, Zpz_sc02193.1.g00080.1.am.mk, Zpz_sc00121.1.g00550.1.es.mkhc, Zpz_sc04442.1.g00010.1.am.mk, Zpz_sc00174.1.g00010.1.sm.mk, Zpz_sc01674.1.g00040.1.am.mk, Zpz_sc00315.1.g00320.1.am.mk, Zpz_sc02044.1.g00050.1.am.mk, Zpz_sc01671.1.g00120.1.sm.mkhc, Zpz_sc02778.1.g00070.1.am.mkhc, Zpz_sc00506.1.g00090.1.am.mk, Zpz_sc01070.1.g00140.1.sm.mk, Zpz_sc03048.1.g00010.1.sm.mk, Zpz_sc00894.1.g00030.1.am.mk, Zpz_sc02454.1.g00030.1.am.mk, Zpz_sc00242.1.g00040.1.sm.mk, Zpz_sc00164.1.g00240.1.am.mkhc, Zpz_sc02359.1.g00040.1.sm.mk, Zpz_sc00374.1.g00120.1.am.mk,
Zpz_sc03634.1.g00030.1.sm.mk, Zpz_sc02361.1.g00080.1.sm.mk, Zpz_sc03551.1.g00010.1.am.mk, Zpz_sc03074.1.g00090.1.sm.mkhc, Zpz_sc02879.1.g00010.1.am.mk, Zpz_sc00596.1.g00190.1.am.mk, Zpz_sc02509.1.g00130.1.am.mk, Zpz_sc02954.1.g00080.1.am.mk, Zpz_sc00159.1.g00070.1.am.mk, Zpz_sc00339.1.g00180.1.sm.mk, Zpz_sc04304.1.g00050.1.sm.mk, Zpz_sc01329.1.g00090.1.sm.mk, Zpz_sc00720.1.g00090.1.sm.mk, Zpz_sc03000.1.g00010.1.am.mk, Zpz_sc00034.1.g00660.1.am.mk, Zpz_sc02393.1.g00070.1.sm.mkhc, Zpz_sc03609.1.g00020.1.am.mk, Zpz_sc00418.1.g00130.1.sm.mk, Zpz_sc01244.1.g00070.1.am.mk, Zpz_sc00019.1.g00380.1.am.mk, Zpz_sc01401.1.g00150.1.am.mk, Zpz_sc00045.1.g00580.1.am.mk, Zpz_sc00031.1.g00380.1.sm.mkhc, Zpz_sc06000.1.g00010.1.am.mk, Zpz_sc01624.1.g00020.1.sm.mk,
Zpz_sc01010.1.g00080.1.am.mk, Zpz_sc00604.1.g00010.1.sm.mk, Zpz_sc00160.1.g00390.1.sm.mkhc, Zpz_sc02986.1.g00020.1.sm.mkhc, Zpz_sc02629.1.g00040.1.am.mkhc, Zpz_sc02160.1.g00040.1.am.mk, Zpz_sc00017.1.g01500.1.sm.mkhc, Zpz_sc01047.1.g00210.1.sm.mk, Zpz_sc03014.1.g00020.1.sm.mkhc, Zpz_sc01715.1.g00030.1.sm.mkhc, Zpz_sc00050.1.g00560.1.am.mk, Zpz_sc00090.1.g00560.1.sm.mk, Zpz_sc01317.1.g00070.1.sm.mk, Zpz_sc00499.1.g00240.1.sm.mkhc, Zpz_sc03116.1.g00050.1.am.mk, Zpz_sc00074.1.g00560.1.sm.mk, Zpz_sc03980.1.g00010.1.am.mk, Zpz_sc03501.1.g00010.1.am.mk, Zpz_sc05047.1.g00010.1.sm.mk, Zpz_sc01509.1.g00150.1.am.mkhc, Zpz_sc02564.1.g00010.1.am.mk, Zpz_sc00088.1.g00510.1.am.mk, Zpz_sc00935.1.g00060.1.sm.mkhc, Zpz_sc00883.1.g00120.1.sm.mk, Zpz_sc00090.1.g00620.1.am.mk,
Zpz_sc00124.1.g00360.1.sm.mkhc, Zpz_sc01210.1.g00230.1.am.mk, Zpz_sc00480.1.g00050.1.am.mk, Zpz_sc03678.1.g00050.1.sm.mkhc, Zpz_sc03358.1.g00060.1.sm.mk, Zpz_sc00109.1.g00560.1.sm.mkhc, Zpz_sc03075.1.g00040.1.sm.mk, Zpz_sc00702.1.g00060.1.am.mk, Zpz_sc00040.1.g00560.1.sm.mkhc, Zpz_sc00301.1.g00160.1.am.mk, Zpz_sc03651.1.g00040.1.sm.mk, Zpz_sc01357.1.g00200.1.sm.mk, Zpz_sc00279.1.g00170.1.sm.mk, Zpz_sc00412.1.g00090.1.sm.mk, Zpz_sc00670.1.g00020.1.am.mk, Zpz_sc00746.1.g00140.1.am.mk, Zpz_sc02380.1.g00010.1.am.mkhc, Zpz_sc00336.1.g00120.1.sm.mkhc, Zpz_sc02007.1.g00010.1.sm.mk, Zpz_sc00360.1.g00340.1.sm.mk, Zpz_sc04033.1.g00020.1.am.mk, Zpz_sc00804.1.g00230.1.sm.mkhc, Zpz_sc00192.1.g00340.1.am.mk, Zpz_sc02447.1.g00010.1.am.mk, Zpz_sc00564.1.g00070.1.sm.mk,
Zpz_sc03732.1.g00050.1.am.mk, Zpz_sc00865.1.g00210.1.sm.mk, Zpz_sc01241.1.g00240.1.sm.mkhc, Zpz_sc00034.1.g00780.1.sm.mk, Zpz_sc00190.1.g00020.1.sm.mk, Zpz_sc00210.1.g00340.1.sm.mkhc, Zpz_sc01828.1.g00080.1.am.mk, Zpz_sc00107.1.g00140.1.sm.mkhc, Zpz_sc01948.1.g00040.1.sm.mk, Zpz_sc04947.1.g00020.1.sm.mk, Zpz_sc00509.1.g00160.1.sm.mkhc, Zpz_sc01216.1.g00190.1.sm.mk, Zpz_sc02222.1.g00040.1.am.mk, Zpz_sc00465.1.g00210.1.sm.mkhc, Zpz_sc00017.1.g00460.1.sm.mk, Zpz_sc01010.1.g00040.1.am.mkhc, Zpz_sc02761.1.g00020.1.am.mkhc, Zpz_sc02621.1.g00050.1.am.mk, Zpz_sc02572.1.g00010.1.sm.mkhc, Zpz_sc02891.1.g00040.1.am.mk, Zpz_sc00141.1.g00440.1.am.mk, Zpz_sc00686.1.g00280.1.sm.mk, Zpz_sc02057.1.g00040.1.sm.mk, Zpz_sc00226.1.g00010.1.am.mk, Zpz_sc01233.1.g00010.1.sm.mkhc,
Zpz_sc00314.1.g00260.1.sm.mk, Zpz_sc01272.1.g00130.1.sm.mkhc, Zpz_sc01536.1.g00140.1.sm.mk, Zpz_sc02510.1.g00070.1.sm.mkhc, Zpz_sc00007.1.g00500.1.am.mk, Zpz_sc00631.1.g00250.1.sm.mkhc, Zpz_sc00069.1.g00120.1.sm.mkhc, Zpz_sc03987.1.g00040.1.am.mk, Zpz_sc01029.1.g00160.1.am.mk, Zpz_sc04221.1.g00020.1.sm.mkhc, Zpz_sc02612.1.g00030.1.sm.mk, Zpz_sc00544.1.g00180.1.am.mk, Zpz_sc01306.1.g00080.1.sm.mkhc, Zpz_sc00883.1.g00240.1.sm.mk, Zpz_sc00632.1.g00040.1.sm.mk, Zpz_sc01130.1.g00050.1.am.mk, Zpz_sc00508.1.g00050.1.am.mk, Zpz_sc01416.1.g00030.1.am.mk, Zpz_sc05363.1.g00020.1.am.mk, Zpz_sc00788.1.g00030.1.sm.mkhc, Zpz_sc00606.1.g00140.1.sm.mkhc, Zpz_sc05115.1.g00060.1.am.mk, Zpz_sc09810.1.g00010.1.am.mk, Zpz_sc00461.1.g00300.1.sm.mkhc, Zpz_sc01201.1.g00100.1.sm.mk,
Zpz_sc03443.1.g00040.1.am.mk, Zpz_sc01143.1.g00080.1.sm.mk, Zpz_sc01431.1.g00210.1.sm.mkhc, Zpz_sc04601.1.g00010.1.sm.mkhc, Zpz_sc00003.1.g01960.1.sm.mk, Zpz_sc00015.1.g00680.1.am.mkhc, Zpz_sc01012.1.g00150.1.am.mk, Zpz_sc01536.1.g00190.1.sm.mkhc, Zpz_sc01240.1.g00110.1.sm.mk, Zpz_sc01803.1.g00150.1.sm.mk, Zpz_sc00595.1.g00290.1.sm.mk, Zpz_sc03038.1.g00050.1.sm.mk, Zpz_sc00491.1.g00350.1.sm.mk, Zpz_sc00903.1.g00010.1.am.mk, Zpz_sc00160.1.g00290.1.am.mkhc, Zpz_sc00351.1.g00290.1.sm.mk, Zpz_sc00314.1.g00070.1.sm.mkhc, Zpz_sc00183.1.g00100.1.sm.mkhc, Zpz_sc01325.1.g00140.1.am.mk, Zpz_sc01591.1.g00090.1.sm.mkhc, Zpz_sc00251.1.g00100.1.am.mk, Zpz_sc06659.1.g00010.1.sm.mk, Zpz_sc00001.1.g01810.1.sm.mk, Zpz_sc01647.1.g00180.1.sm.mkhc, Zpz_sc00090.1.g00660.1.am.mk,
Zpz_sc00277.1.g00100.1.sm.mkhc, Zpz_sc00013.1.g00830.1.sm.mkhc, Zpz_sc03690.1.g00040.1.sm.mkhc, Zpz_sc00287.1.g00230.1.am.mk, Zpz_sc01524.1.g00040.1.am.mkhc, Zpz_sc00298.1.g00280.1.am.mkhc, Zpz_sc00581.1.g00130.1.am.mk, Zpz_sc01248.1.g00160.1.am.mk, Zpz_sc02580.1.g00040.1.am.mk, Zpz_sc02462.1.g00050.1.am.mk, Zpz_sc00194.1.g00100.1.sm.mkhc, Zpz_sc03717.1.g00040.1.am.mkhc, Zpz_sc01331.1.g00100.1.sm.mk, Zpz_sc00687.1.g00340.1.sm.mk, Zpz_sc00041.1.g00170.1.am.mk, Zpz_sc11586.1.g00010.1.am.mk, Zpz_sc00375.1.g00050.1.sm.mkhc, Zpz_sc00084.1.g00110.1.sm.mk, Zpz_sc03111.1.g00130.1.sm.mk, Zpz_sc03083.1.g00050.1.sm.mk, Zpz_sc11209.1.g00010.1.am.mk, Zpz_sc03762.1.g00010.1.am.mk, Zpz_sc00661.1.g00050.1.sm.mk, Zpz_sc00515.1.g00120.1.sm.mkhc, Zpz_sc00566.1.g00040.1.am.mk
